Tetrahydrofolate biosynthesis in Aspergillus thermomutatus

Class: Cofactor biosynthesis. Proteins placed by automatic annotation (unreviewed entries).

Sub-pathway: 4-aminobenzoate from chorismate
Step 1 of 2: aminodeoxychorismate synthase (EC 2.6.1.85). Genes: CDV56_104594 (A0A397GUY9)
  chorismate + L-glutamine = 4-amino-4-deoxychorismate + L-glutamate [RHEA:11672]

Sub-pathway: 7,8-dihydrofolate from 2-amino-4-hydroxy-6-hydroxymethyl-7,8-dihydropteridine diphosphate and 4-aminobenzoate
Step 1 of 2: dihydropteroate synthase (EC 2.5.1.15); 2-amino-4-hydroxy-6-hydroxymethyldihydropteridine diphosphokinase (EC 2.7.6.3); dihydroneopterin aldolase (EC 4.1.2.25). Genes: CDV56_104175 (A0A397GZB8)
  (7,8-dihydropterin-6-yl)methyl diphosphate + 4-aminobenzoate = 7,8-dihydropteroate + diphosphate [RHEA:19949]
  6-hydroxymethyl-7,8-dihydropterin + ATP = (7,8-dihydropterin-6-yl)methyl diphosphate + AMP + H(+) [RHEA:11412]
  7,8-dihydroneopterin = 6-hydroxymethyl-7,8-dihydropterin + glycolaldehyde [RHEA:10540]
